TRAV2: predicted functional interactions
Reactome functional interaction network. Organism: Homo sapiens.

- TRAV2 has a predicted functional interaction (classifier score) with CD2 (0.91), CD48 (0.89), SIT1 (0.90), SLAMF6 (0.90), THEMIS (0.88), TRAC (0.94), TRAV12-1 (0.91), TRAV12-2 (0.93), TRAV12-3 (0.89), TRAV13-1 (0.95), TRAV13-2 (0.91), TRAV3 (0.95), TRAV4 (0.91), TRAV5 (0.90), TRAV8-2 (0.93), TRAV8-3 (0.91), TRAV8-4 (0.94), TRAV8-6 (0.89), TRAV9-2 (0.88), TRBC1 (0.91), TRBC2 (0.88), TRBV11-2 (0.91), TRBV18 (0.89), TRBV19 (0.94), TRBV2 (0.93), TRBV20-1 (0.96), TRBV28 (0.94), TRBV29-1 (0.91), TRBV3-1 (0.93), TRBV4-2 (0.89), TRBV5-1 (0.93), TRBV6-1 (0.90), TRBV6-5 (0.91), TRBV6-6 (0.90), TRBV7-9 (0.89), TRBV9 (0.91).